L-isoleucine biosynthesis in Mycolicibacterium peregrinum

Class: Amino-acid biosynthesis. Proteins placed by automatic annotation (unreviewed entries).

Sub-pathway: 2-oxobutanoate from L-threonine
Step 1 of 1: threonine ammonia-lyase (EC 4.3.1.19). Genes: ilvA (EJD98_11735, A0A1X2BDK7)
  L-threonine = 2-oxobutanoate + NH4(+) [RHEA:22108]

Sub-pathway: L-isoleucine from 2-oxobutanoate
Step 1 of 4: acetolactate synthase (EC 2.2.1.6). Genes: ilvN (EJD98_09080, A0A1A0W5W6), EJD98_09085 (A0A1X2ANZ5), EJD98_30875 (A0A4Z0HKL0), EJD98_23865 (A0A4Z0HN42), EJD98_04400 (A0A4Z0HVQ8), EJD98_08010 (A0A4Z0HZJ2)
  2 pyruvate + H(+) = (2S)-2-acetolactate + CO2 [RHEA:25249]
Step 2 of 4: ketol-acid reductoisomerase (NADP(+)) (EC 1.1.1.86); ketol-acid reductoisomerase [NAD(P)(+)] (EC 1.1.1.383). Genes: ilvC (EJD98_09075, A0A1X2ANX7)
  (2R)-2,3-dihydroxy-3-methylbutanoate + NADP(+) = (2S)-2-acetolactate + NADPH + H(+) [RHEA:22068]
  (2R,3R)-2,3-dihydroxy-3-methylpentanoate + NADP(+) = (S)-2-ethyl-2-hydroxy-3-oxobutanoate + NADPH + H(+) [RHEA:13493]
Step 3 of 4: dihydroxy-acid dehydratase (EC 4.2.1.9). Genes: ilvD (EJD98_01195, A0A1X2AJE5)
  (2R)-2,3-dihydroxy-3-methylbutanoate = 3-methyl-2-oxobutanoate + H2O [RHEA:24809]
  (2R,3R)-2,3-dihydroxy-3-methylpentanoate = (S)-3-methyl-2-oxopentanoate + H2O [RHEA:27694]
Step 4 of 4: branched-chain-amino-acid transaminase (EC 2.6.1.42). Genes: EJD98_18340 (A0A1X2B0P0)
  L-isoleucine + 2-oxoglutarate = (S)-3-methyl-2-oxopentanoate + L-glutamate [RHEA:24801]
  L-leucine + 2-oxoglutarate = 4-methyl-2-oxopentanoate + L-glutamate [RHEA:18321]
  L-valine + 2-oxoglutarate = 3-methyl-2-oxobutanoate + L-glutamate [RHEA:24813]
